L-tyrosine biosynthesis in Austwickia chelonae NBRC 105200

Class: Amino-acid biosynthesis. Proteins placed by automatic annotation (unreviewed entries).

Sub-pathway: (4-hydroxyphenyl)pyruvate from prephenate (NAD(+) route)
Step 1 of 1: prephenate dehydrogenase (EC 1.3.1.12). Genes: tyrA (AUCHE_05_03980, K6ULS3)
  prephenate + NAD(+) = 3-(4-hydroxyphenyl)pyruvate + CO2 + NADH [RHEA:13869]
